Peaxi162Scf00009g00023 targets (part 1 of 5)
Petunia axillaris, PlantRegMap

Method: promoter scan with the factor's binding motif, no further support

Genes with the motif in their promoter (5628):
Peaxi162Scf00000g00303, Peaxi162Scf00000g00381, Peaxi162Scf00000g00394, Peaxi162Scf00000g00504, Peaxi162Scf00000g00584, Peaxi162Scf00000g00692, Peaxi162Scf00000g00728, Peaxi162Scf00000g00783, Peaxi162Scf00000g00814, Peaxi162Scf00000g00841, Peaxi162Scf00000g01410, Peaxi162Scf00000g02711, Peaxi162Scf00000g03511, Peaxi162Scf00000g03514, Peaxi162Scf00000g05813, Peaxi162Scf00000g05835, Peaxi162Scf00000g06117, Peaxi162Scf00000g06410, Peaxi162Scf00000g07210, Peaxi162Scf00000g07812, Peaxi162Scf00000g43014, Peaxi162Scf00000g59005, Peaxi162Scf00000g61010, Peaxi162Scf00000t00811, Peaxi162Scf00001g00002,
Peaxi162Scf00001g00026, Peaxi162Scf00001g00064, Peaxi162Scf00001g00104, Peaxi162Scf00001g00129, Peaxi162Scf00001g00157, Peaxi162Scf00001g00222, Peaxi162Scf00001g00283, Peaxi162Scf00001g00292, Peaxi162Scf00001g00295, Peaxi162Scf00001g00311, Peaxi162Scf00001g00322, Peaxi162Scf00001g00371, Peaxi162Scf00001g00403, Peaxi162Scf00001g00451, Peaxi162Scf00001g00471, Peaxi162Scf00001g00523, Peaxi162Scf00001g00529, Peaxi162Scf00001g00571, Peaxi162Scf00001g00572, Peaxi162Scf00001g01039, Peaxi162Scf00001g02516, Peaxi162Scf00001g03323, Peaxi162Scf00001g03425, Peaxi162Scf00001g04120, Peaxi162Scf00001g10028,
Peaxi162Scf00001g13011, Peaxi162Scf00001g34002, Peaxi162Scf00001t00551, Peaxi162Scf00002g00042, Peaxi162Scf00002g00074, Peaxi162Scf00002g00108, Peaxi162Scf00002g00121, Peaxi162Scf00002g00122, Peaxi162Scf00002g00218, Peaxi162Scf00002g00284, Peaxi162Scf00002g00313, Peaxi162Scf00002g00359, Peaxi162Scf00002g00374, Peaxi162Scf00002g00375, Peaxi162Scf00002g00511, Peaxi162Scf00002g00717, Peaxi162Scf00002g00813, Peaxi162Scf00002g00815, Peaxi162Scf00002g00920, Peaxi162Scf00002g01319, Peaxi162Scf00002g01616, Peaxi162Scf00002g02917, Peaxi162Scf00002g03214, Peaxi162Scf00002g03611, Peaxi162Scf00002g03712,
Peaxi162Scf00002g03915, Peaxi162Scf00002g04712, Peaxi162Scf00002g05433, Peaxi162Scf00003g00059, Peaxi162Scf00003g00107, Peaxi162Scf00003g00110, Peaxi162Scf00003g00145, Peaxi162Scf00003g00149, Peaxi162Scf00003g00174, Peaxi162Scf00003g00305, Peaxi162Scf00003g00329, Peaxi162Scf00003g00394, Peaxi162Scf00003g00403, Peaxi162Scf00003g00424, Peaxi162Scf00003g00429, Peaxi162Scf00003g00459, Peaxi162Scf00003g00479, Peaxi162Scf00003g00510, Peaxi162Scf00003g00812, Peaxi162Scf00003g01013, Peaxi162Scf00003g01126, Peaxi162Scf00003g01433, Peaxi162Scf00003g01523, Peaxi162Scf00003g01629, Peaxi162Scf00003g01811,
Peaxi162Scf00003g01928, Peaxi162Scf00003g01940, Peaxi162Scf00003g02037, Peaxi162Scf00003g02043, Peaxi162Scf00003g02335, Peaxi162Scf00003g02545, Peaxi162Scf00003g02547, Peaxi162Scf00003g02633, Peaxi162Scf00003g02832, Peaxi162Scf00003g02926, Peaxi162Scf00003g02931, Peaxi162Scf00003g02934, Peaxi162Scf00003g03230, Peaxi162Scf00003g03234, Peaxi162Scf00003g03235, Peaxi162Scf00003g03427, Peaxi162Scf00003g03540, Peaxi162Scf00003g03549, Peaxi162Scf00003g03627, Peaxi162Scf00003g03734, Peaxi162Scf00003g03824, Peaxi162Scf00003g03911, Peaxi162Scf00003g03954, Peaxi162Scf00003g04026, Peaxi162Scf00003g04035,
Peaxi162Scf00003g04123, Peaxi162Scf00003g04316, Peaxi162Scf00003g04318, Peaxi162Scf00003g04337, Peaxi162Scf00003g04425, Peaxi162Scf00003g04426, Peaxi162Scf00003g04521, Peaxi162Scf00003g04536, Peaxi162Scf00003g04711, Peaxi162Scf00003g04724, Peaxi162Scf00003g04738, Peaxi162Scf00003g04814, Peaxi162Scf00003g04822, Peaxi162Scf00003g04827, Peaxi162Scf00003g04831, Peaxi162Scf00003g04834, Peaxi162Scf00003g04836, Peaxi162Scf00003g04840, Peaxi162Scf00003g04923, Peaxi162Scf00003g04926, Peaxi162Scf00003g04929, Peaxi162Scf00003g05023, Peaxi162Scf00003g05024, Peaxi162Scf00003g05030, Peaxi162Scf00003g05120,
Peaxi162Scf00003g05122, Peaxi162Scf00003g05237, Peaxi162Scf00003g05239, Peaxi162Scf00003g05240, Peaxi162Scf00003g05246, Peaxi162Scf00003g05315, Peaxi162Scf00003g05317, Peaxi162Scf00003g05340, Peaxi162Scf00003g05368, Peaxi162Scf00003g05369, Peaxi162Scf00003g05370, Peaxi162Scf00003g05376, Peaxi162Scf00003g05397, Peaxi162Scf00003t00141, Peaxi162Scf00003t00231, Peaxi162Scf00003t00275, Peaxi162Scf00004g00119, Peaxi162Scf00004g00187, Peaxi162Scf00004g00419, Peaxi162Scf00004g00458, Peaxi162Scf00004g01611, Peaxi162Scf00004g02328, Peaxi162Scf00004g02340, Peaxi162Scf00004g02625, Peaxi162Scf00004g03312,
Peaxi162Scf00004g03921, Peaxi162Scf00004g04116, Peaxi162Scf00004g04124, Peaxi162Scf00004g04217, Peaxi162Scf00004g04521, Peaxi162Scf00004g04522, Peaxi162Scf00004g04525, Peaxi162Scf00004g04619, Peaxi162Scf00005g00118, Peaxi162Scf00005g00229, Peaxi162Scf00005g00472, Peaxi162Scf00005g00493, Peaxi162Scf00005g00618, Peaxi162Scf00005g03811, Peaxi162Scf00005g04016, Peaxi162Scf00005g04210, Peaxi162Scf00005g04415, Peaxi162Scf00006g00087, Peaxi162Scf00006g00099, Peaxi162Scf00006g00210, Peaxi162Scf00006g00319, Peaxi162Scf00006g00371, Peaxi162Scf00006g00412, Peaxi162Scf00006g00446, Peaxi162Scf00006g00511,
Peaxi162Scf00006g00522, Peaxi162Scf00006g00524, Peaxi162Scf00006g00525, Peaxi162Scf00006g00810, Peaxi162Scf00006g01510, Peaxi162Scf00006g02614, Peaxi162Scf00006g03310, Peaxi162Scf00006g03619, Peaxi162Scf00006g03625, Peaxi162Scf00006g03910, Peaxi162Scf00006g03911, Peaxi162Scf00006g04811, Peaxi162Scf00007g00122, Peaxi162Scf00007g00129, Peaxi162Scf00007g00131, Peaxi162Scf00007g00172, Peaxi162Scf00007g00222, Peaxi162Scf00007g00252, Peaxi162Scf00007g00263, Peaxi162Scf00007g00318, Peaxi162Scf00007g00431, Peaxi162Scf00007g00636, Peaxi162Scf00007g00638, Peaxi162Scf00007g00811, Peaxi162Scf00007g01016,
Peaxi162Scf00007g01221, Peaxi162Scf00007g01226, Peaxi162Scf00007g01230, Peaxi162Scf00007g01310, Peaxi162Scf00007g01332, Peaxi162Scf00007g01343, Peaxi162Scf00007g01610, Peaxi162Scf00007g01619, Peaxi162Scf00007g01627, Peaxi162Scf00007g01728, Peaxi162Scf00007g01731, Peaxi162Scf00007g01817, Peaxi162Scf00007g02010, Peaxi162Scf00007g02122, Peaxi162Scf00007g02310, Peaxi162Scf00007g02414, Peaxi162Scf00007g02536, Peaxi162Scf00007g02541, Peaxi162Scf00007g02852, Peaxi162Scf00007t00171, Peaxi162Scf00008g00001, Peaxi162Scf00008g00012, Peaxi162Scf00008g00043, Peaxi162Scf00008g00097, Peaxi162Scf00008g00144,
Peaxi162Scf00008g00441, Peaxi162Scf00008g00459, Peaxi162Scf00008g00498, Peaxi162Scf00008g01622, Peaxi162Scf00008g01718, Peaxi162Scf00008g01926, Peaxi162Scf00008g02131, Peaxi162Scf00008g02313, Peaxi162Scf00008g02420, Peaxi162Scf00008g03318, Peaxi162Scf00008g03415, Peaxi162Scf00008g03516, Peaxi162Scf00008g03911, Peaxi162Scf00008g04610, Peaxi162Scf00008t00161, Peaxi162Scf00008t00171, Peaxi162Scf00009g00010, Peaxi162Scf00009g00021, Peaxi162Scf00009g00022, Peaxi162Scf00009g00082, Peaxi162Scf00009g00111, Peaxi162Scf00009g00216, Peaxi162Scf00009g00221, Peaxi162Scf00009g00232, Peaxi162Scf00009g00318,
Peaxi162Scf00009g00374, Peaxi162Scf00009g00811, Peaxi162Scf00009g01231, Peaxi162Scf00009g01232, Peaxi162Scf00009g01526, Peaxi162Scf00009g01533, Peaxi162Scf00009g02216, Peaxi162Scf00009g02720, Peaxi162Scf00009g02721, Peaxi162Scf00009g03018, Peaxi162Scf00009g03021, Peaxi162Scf00009g03412, Peaxi162Scf00009g10337, Peaxi162Scf00010g00005, Peaxi162Scf00010g00072, Peaxi162Scf00010g00077, Peaxi162Scf00010g00153, Peaxi162Scf00010g00306, Peaxi162Scf00010g00308, Peaxi162Scf00010g00344, Peaxi162Scf00010g00361, Peaxi162Scf00010g00362, Peaxi162Scf00010g00373, Peaxi162Scf00010g00374, Peaxi162Scf00010g01113,
Peaxi162Scf00011g00061, Peaxi162Scf00011g00065, Peaxi162Scf00011g00077, Peaxi162Scf00011g00085, Peaxi162Scf00011g00136, Peaxi162Scf00011g00157, Peaxi162Scf00011g00238, Peaxi162Scf00011g00239, Peaxi162Scf00011g00241, Peaxi162Scf00011g00271, Peaxi162Scf00011g00279, Peaxi162Scf00011g00321, Peaxi162Scf00011g00428, Peaxi162Scf00011g00533, Peaxi162Scf00011g00635, Peaxi162Scf00011g00741, Peaxi162Scf00011g00750, Peaxi162Scf00011g00939, Peaxi162Scf00011g00941, Peaxi162Scf00011g00942, Peaxi162Scf00011g01318, Peaxi162Scf00011g01324, Peaxi162Scf00011g01421, Peaxi162Scf00011g01424, Peaxi162Scf00011g01437,
Peaxi162Scf00011g01537, Peaxi162Scf00011g01538, Peaxi162Scf00011g01540, Peaxi162Scf00011g01619, Peaxi162Scf00011g01641, Peaxi162Scf00011g01724, Peaxi162Scf00011t00031, Peaxi162Scf00011t00032, Peaxi162Scf00011t00033, Peaxi162Scf00011t00034, Peaxi162Scf00011t00035, Peaxi162Scf00011t00036, Peaxi162Scf00011t00037, Peaxi162Scf00011t00038, Peaxi162Scf00011t00039, Peaxi162Scf00011t00310, Peaxi162Scf00011t00311, Peaxi162Scf00011t00312, Peaxi162Scf00011t00313, Peaxi162Scf00011t00314, Peaxi162Scf00011t00315, Peaxi162Scf00011t00316, Peaxi162Scf00011t00317, Peaxi162Scf00011t00318, Peaxi162Scf00011t00319,
Peaxi162Scf00011t00320, Peaxi162Scf00011t00321, Peaxi162Scf00012g00269, Peaxi162Scf00012g01926, Peaxi162Scf00012g03216, Peaxi162Scf00012g03512, Peaxi162Scf00013g00006, Peaxi162Scf00013g00025, Peaxi162Scf00013g00036, Peaxi162Scf00013g00037, Peaxi162Scf00013g00038, Peaxi162Scf00013g00047, Peaxi162Scf00013g00059, Peaxi162Scf00013g00072, Peaxi162Scf00013g00134, Peaxi162Scf00013g00140, Peaxi162Scf00013g00154, Peaxi162Scf00013g00212, Peaxi162Scf00013g00288, Peaxi162Scf00013g00303, Peaxi162Scf00013g00337, Peaxi162Scf00013g00429, Peaxi162Scf00013g00518, Peaxi162Scf00013g00839, Peaxi162Scf00013g00917,
Peaxi162Scf00013g01020, Peaxi162Scf00013g01023, Peaxi162Scf00013g01028, Peaxi162Scf00013g01119, Peaxi162Scf00013g01121, Peaxi162Scf00013g01227, Peaxi162Scf00013g01239, Peaxi162Scf00013g01413, Peaxi162Scf00013g01911, Peaxi162Scf00013g03019, Peaxi162Scf00013g03327, Peaxi162Scf00013g03334, Peaxi162Scf00013g03427, Peaxi162Scf00013g03440, Peaxi162Scf00014g00021, Peaxi162Scf00014g00082, Peaxi162Scf00014g00126, Peaxi162Scf00014g00222, Peaxi162Scf00014g00234, Peaxi162Scf00014g00412, Peaxi162Scf00014g00613, Peaxi162Scf00014g00614, Peaxi162Scf00014g00921, Peaxi162Scf00014g01318, Peaxi162Scf00014g01719,
Peaxi162Scf00014g01814, Peaxi162Scf00014g02734, Peaxi162Scf00014t00161, Peaxi162Scf00015g00005, Peaxi162Scf00015g00014, Peaxi162Scf00015g00025, Peaxi162Scf00015g00032, Peaxi162Scf00015g00036, Peaxi162Scf00015g00039, Peaxi162Scf00015g00040, Peaxi162Scf00015g00042, Peaxi162Scf00015g00065, Peaxi162Scf00015g00067, Peaxi162Scf00015g00069, Peaxi162Scf00015g00072, Peaxi162Scf00015g00133, Peaxi162Scf00015g00148, Peaxi162Scf00015g00162, Peaxi162Scf00015g00208, Peaxi162Scf00015g00226, Peaxi162Scf00015g00232, Peaxi162Scf00015g00233, Peaxi162Scf00015g00238, Peaxi162Scf00015g00241, Peaxi162Scf00015g00326,
Peaxi162Scf00015g00327, Peaxi162Scf00015g00416, Peaxi162Scf00015g00449, Peaxi162Scf00015g00459, Peaxi162Scf00015g00521, Peaxi162Scf00015g00523, Peaxi162Scf00015g00525, Peaxi162Scf00015g00622, Peaxi162Scf00015g00623, Peaxi162Scf00015g00721, Peaxi162Scf00015g00812, Peaxi162Scf00015g00816, Peaxi162Scf00015g00824, Peaxi162Scf00015g00825, Peaxi162Scf00015g00840, Peaxi162Scf00015g00843, Peaxi162Scf00015g01034, Peaxi162Scf00015g01035, Peaxi162Scf00015g01040, Peaxi162Scf00015g01216, Peaxi162Scf00015g01412, Peaxi162Scf00015g01517, Peaxi162Scf00015g01910, Peaxi162Scf00015g01918, Peaxi162Scf00015g02014,
Peaxi162Scf00015g02018, Peaxi162Scf00015g02217, Peaxi162Scf00015g02321, Peaxi162Scf00015g02515, Peaxi162Scf00015g02911, Peaxi162Scf00015g02913, Peaxi162Scf00015g03116, Peaxi162Scf00015t00052, Peaxi162Scf00015t00101, Peaxi162Scf00015t00112, Peaxi162Scf00015t00161, Peaxi162Scf00016g00005, Peaxi162Scf00016g00007, Peaxi162Scf00016g00041, Peaxi162Scf00016g00045, Peaxi162Scf00016g00161, Peaxi162Scf00016g00166, Peaxi162Scf00016g00223, Peaxi162Scf00016g00267, Peaxi162Scf00016g00332, Peaxi162Scf00016g00338, Peaxi162Scf00016g00354, Peaxi162Scf00016g00358, Peaxi162Scf00016g00426, Peaxi162Scf00016g00428,
Peaxi162Scf00016g00522, Peaxi162Scf00016g00621, Peaxi162Scf00016g00624, Peaxi162Scf00016g00625, Peaxi162Scf00016g00734, Peaxi162Scf00016g00932, Peaxi162Scf00016g00938, Peaxi162Scf00016g01134, Peaxi162Scf00016g01215, Peaxi162Scf00016g01216, Peaxi162Scf00016g01230, Peaxi162Scf00016g01334, Peaxi162Scf00016g01527, Peaxi162Scf00016g01533, Peaxi162Scf00016g01819, Peaxi162Scf00016g01821, Peaxi162Scf00016g01946, Peaxi162Scf00016g02029, Peaxi162Scf00016g02127, Peaxi162Scf00016g02216, Peaxi162Scf00016g02250, Peaxi162Scf00016g02313, Peaxi162Scf00016g02323, Peaxi162Scf00016g02336, Peaxi162Scf00016g02432,
Peaxi162Scf00016g02523, Peaxi162Scf00016g02622, Peaxi162Scf00016g02623, Peaxi162Scf00016g02633, Peaxi162Scf00016g02837, Peaxi162Scf00016g03122, Peaxi162Scf00016g03128, Peaxi162Scf00016g03257, Peaxi162Scf00016g03342, Peaxi162Scf00016g03348, Peaxi162Scf00016g03349, Peaxi162Scf00016g03350, Peaxi162Scf00016t00101, Peaxi162Scf00016t00121, Peaxi162Scf00016t00151, Peaxi162Scf00016t00191, Peaxi162Scf00016t02910, Peaxi162Scf00017g00033, Peaxi162Scf00017g00085, Peaxi162Scf00017g00118, Peaxi162Scf00017g00209, Peaxi162Scf00017g00219, Peaxi162Scf00017g00225, Peaxi162Scf00017g00243, Peaxi162Scf00017g00308,
Peaxi162Scf00017g00320, Peaxi162Scf00017g02211, Peaxi162Scf00017g02335, Peaxi162Scf00017g02622, Peaxi162Scf00017g02624, Peaxi162Scf00017g02715, Peaxi162Scf00017g02836, Peaxi162Scf00017g03039, Peaxi162Scf00017g03131, Peaxi162Scf00017g03135, Peaxi162Scf00017g03265, Peaxi162Scf00017t00171, Peaxi162Scf00017t00291, Peaxi162Scf00018g00081, Peaxi162Scf00018g00228, Peaxi162Scf00019g00028, Peaxi162Scf00019g00174, Peaxi162Scf00019g00188, Peaxi162Scf00019g00226, Peaxi162Scf00019g01111, Peaxi162Scf00019g01511, Peaxi162Scf00019g02120, Peaxi162Scf00019g02515, Peaxi162Scf00020g00032, Peaxi162Scf00020g00139,
Peaxi162Scf00020g00154, Peaxi162Scf00020g00174, Peaxi162Scf00020g00184, Peaxi162Scf00020g00201, Peaxi162Scf00020g00328, Peaxi162Scf00020g00516, Peaxi162Scf00020g00522, Peaxi162Scf00020g00526, Peaxi162Scf00020g00816, Peaxi162Scf00020g01120, Peaxi162Scf00020g01226, Peaxi162Scf00020g01516, Peaxi162Scf00020g01713, Peaxi162Scf00021g00116, Peaxi162Scf00021g00132, Peaxi162Scf00021g00139, Peaxi162Scf00021g00151, Peaxi162Scf00021g00312, Peaxi162Scf00021g00626, Peaxi162Scf00021g00718, Peaxi162Scf00021g00721, Peaxi162Scf00021g00922, Peaxi162Scf00021g01312, Peaxi162Scf00021g01316, Peaxi162Scf00021g01317,
Peaxi162Scf00021g01519, Peaxi162Scf00021g01715, Peaxi162Scf00021g01720, Peaxi162Scf00021g01721, Peaxi162Scf00021g01723, Peaxi162Scf00021g02117, Peaxi162Scf00021g02121, Peaxi162Scf00021g02316, Peaxi162Scf00021g02414, Peaxi162Scf00022g00015, Peaxi162Scf00022g00098, Peaxi162Scf00022g00204, Peaxi162Scf00023g00012, Peaxi162Scf00023g00022, Peaxi162Scf00023g00251, Peaxi162Scf00023g01027, Peaxi162Scf00023g01330, Peaxi162Scf00023g01415, Peaxi162Scf00023g01811, Peaxi162Scf00023g01815, Peaxi162Scf00024g00002, Peaxi162Scf00024g00091, Peaxi162Scf00024g00136, Peaxi162Scf00024g00291, Peaxi162Scf00024g00315,
Peaxi162Scf00024g00617, Peaxi162Scf00024g01310, Peaxi162Scf00024g01314, Peaxi162Scf00024g01820, Peaxi162Scf00024g02011, Peaxi162Scf00024g02012, Peaxi162Scf00024g02316, Peaxi162Scf00024t00301, Peaxi162Scf00025g00002, Peaxi162Scf00025g00019, Peaxi162Scf00025g00051, Peaxi162Scf00025g00138, Peaxi162Scf00025g00171, Peaxi162Scf00025g01319, Peaxi162Scf00025g02015, Peaxi162Scf00025g02016, Peaxi162Scf00025g02115, Peaxi162Scf00025g02119, Peaxi162Scf00025g02217, Peaxi162Scf00025g02219, Peaxi162Scf00025g02322, Peaxi162Scf00025g02410, Peaxi162Scf00025g02432, Peaxi162Scf00025g02433, Peaxi162Scf00025g02619,
Peaxi162Scf00025g02620, Peaxi162Scf00025g02916, Peaxi162Scf00025g03220, Peaxi162Scf00025g03225, Peaxi162Scf00025g03227, Peaxi162Scf00025g10312, Peaxi162Scf00026g00055, Peaxi162Scf00026g00245, Peaxi162Scf00026g00275, Peaxi162Scf00026g00913, Peaxi162Scf00026g01511, Peaxi162Scf00026g01919, Peaxi162Scf00026g01920, Peaxi162Scf00026g01922, Peaxi162Scf00026g02218, Peaxi162Scf00026g02312, Peaxi162Scf00026g02510, Peaxi162Scf00026g02516, Peaxi162Scf00026g03212, Peaxi162Scf00026g03217, Peaxi162Scf00027g00057, Peaxi162Scf00027g00067, Peaxi162Scf00027g00138, Peaxi162Scf00027g00162, Peaxi162Scf00027g00176,
Peaxi162Scf00027g00213, Peaxi162Scf00027g00214, Peaxi162Scf00027g00235, Peaxi162Scf00027g00245, Peaxi162Scf00027g00271, Peaxi162Scf00028g00043, Peaxi162Scf00028g00124, Peaxi162Scf00028g00183, Peaxi162Scf00028g00301, Peaxi162Scf00029g00172, Peaxi162Scf00029g00287, Peaxi162Scf00029g00307, Peaxi162Scf00029g02524, Peaxi162Scf00029g02618, Peaxi162Scf00029g02813, Peaxi162Scf00029g02912, Peaxi162Scf00029g03213, Peaxi162Scf00030g00012, Peaxi162Scf00030g00042, Peaxi162Scf00030g00043, Peaxi162Scf00030g00052, Peaxi162Scf00030g00132, Peaxi162Scf00030g00192, Peaxi162Scf00030g00224, Peaxi162Scf00030g00410,
Peaxi162Scf00030g00610, Peaxi162Scf00030g00910, Peaxi162Scf00030g01015, Peaxi162Scf00030g01522, Peaxi162Scf00030g01820, Peaxi162Scf00030g02011, Peaxi162Scf00030g02113, Peaxi162Scf00030g02221, Peaxi162Scf00030t00081, Peaxi162Scf00031g00054, Peaxi162Scf00031g00229, Peaxi162Scf00031g02115, Peaxi162Scf00031g02810, Peaxi162Scf00032g00002, Peaxi162Scf00032g00017, Peaxi162Scf00032g00018, Peaxi162Scf00032g00026, Peaxi162Scf00032g00063, Peaxi162Scf00032g00125, Peaxi162Scf00032g00147, Peaxi162Scf00032g00151, Peaxi162Scf00032g00171, Peaxi162Scf00032g00282, Peaxi162Scf00032g00327, Peaxi162Scf00032g01116,
Peaxi162Scf00032g02018, Peaxi162Scf00032g02024, Peaxi162Scf00032g02319, Peaxi162Scf00032g02518, Peaxi162Scf00032g02724, Peaxi162Scf00032g02812, Peaxi162Scf00032g03115, Peaxi162Scf00032g03116, Peaxi162Scf00033g00012, Peaxi162Scf00033g00092, Peaxi162Scf00033g00215, Peaxi162Scf00033g00307, Peaxi162Scf00033g01410, Peaxi162Scf00033g01513, Peaxi162Scf00033g01515, Peaxi162Scf00033g01722, Peaxi162Scf00033g01917, Peaxi162Scf00033g02833, Peaxi162Scf00033g02837, Peaxi162Scf00033t00241, Peaxi162Scf00034g00011, Peaxi162Scf00034g00012, Peaxi162Scf00034g00068, Peaxi162Scf00034g00069, Peaxi162Scf00034g00085,
Peaxi162Scf00034g00176, Peaxi162Scf00034g00824, Peaxi162Scf00034g00825, Peaxi162Scf00034g01310, Peaxi162Scf00034g01413, Peaxi162Scf00034g02720, Peaxi162Scf00035g00021, Peaxi162Scf00035g00262, Peaxi162Scf00035g00414, Peaxi162Scf00035g02214, Peaxi162Scf00035g02217, Peaxi162Scf00035g03129, Peaxi162Scf00036g00016, Peaxi162Scf00036g00062, Peaxi162Scf00036g00182, Peaxi162Scf00036g00192, Peaxi162Scf00036g00193, Peaxi162Scf00036g00217, Peaxi162Scf00036g00225, Peaxi162Scf00036g00319, Peaxi162Scf00036g00320, Peaxi162Scf00036g00710, Peaxi162Scf00036g01013, Peaxi162Scf00036g02020, Peaxi162Scf00036g10015,
Peaxi162Scf00037g00015, Peaxi162Scf00037g00018, Peaxi162Scf00037g00123, Peaxi162Scf00037g00126, Peaxi162Scf00037g00136, Peaxi162Scf00037g00191, Peaxi162Scf00037g00230, Peaxi162Scf00037g00326, Peaxi162Scf00037g00428, Peaxi162Scf00037g00710, Peaxi162Scf00037g00714, Peaxi162Scf00037g00716, Peaxi162Scf00037g00924, Peaxi162Scf00037g01028, Peaxi162Scf00037g01215, Peaxi162Scf00037g01216, Peaxi162Scf00037g01324, Peaxi162Scf00037g01328, Peaxi162Scf00037g01418, Peaxi162Scf00037g01522, Peaxi162Scf00037g01716, Peaxi162Scf00038g00014, Peaxi162Scf00038g00116, Peaxi162Scf00038g00169, Peaxi162Scf00038g00218,
Peaxi162Scf00038g00247, Peaxi162Scf00038g00318, Peaxi162Scf00038g00615, Peaxi162Scf00038g00714, Peaxi162Scf00038g00721, Peaxi162Scf00038g01033, Peaxi162Scf00038g01039, Peaxi162Scf00038g01129, Peaxi162Scf00038g01150, Peaxi162Scf00038g01227, Peaxi162Scf00038g01316, Peaxi162Scf00038g01524, Peaxi162Scf00038g01529, Peaxi162Scf00038g01619, Peaxi162Scf00038g01640, Peaxi162Scf00038g01643, Peaxi162Scf00038g01644, Peaxi162Scf00038g01654, Peaxi162Scf00038g01715, Peaxi162Scf00038g01734, Peaxi162Scf00038g01825, Peaxi162Scf00038g01947, Peaxi162Scf00038g01951, Peaxi162Scf00038g02027, Peaxi162Scf00038g02031,
Peaxi162Scf00038g02121, Peaxi162Scf00038g02139, Peaxi162Scf00038g02225, Peaxi162Scf00038g02230, Peaxi162Scf00038g02248, Peaxi162Scf00038g02335, Peaxi162Scf00038g02444, Peaxi162Scf00038g02452, Peaxi162Scf00038g02533, Peaxi162Scf00038g02541, Peaxi162Scf00038g02615, Peaxi162Scf00038g02645, Peaxi162Scf00038g02653, Peaxi162Scf00038g02656, Peaxi162Scf00038g02661, Peaxi162Scf00038t00091, Peaxi162Scf00038t00101, Peaxi162Scf00039g00072, Peaxi162Scf00039g00117, Peaxi162Scf00039g01118, Peaxi162Scf00039g01120, Peaxi162Scf00039g01234, Peaxi162Scf00039g01625, Peaxi162Scf00039t00041, Peaxi162Scf00040g00012,
Peaxi162Scf00040g00021, Peaxi162Scf00040g00025, Peaxi162Scf00040g00052, Peaxi162Scf00040g00117, Peaxi162Scf00040g00123, Peaxi162Scf00040g00299, Peaxi162Scf00040g00421, Peaxi162Scf00040g00425, Peaxi162Scf00040g03127, Peaxi162Scf00040g03137, Peaxi162Scf00041g00017, Peaxi162Scf00041g00165, Peaxi162Scf00041g00212, Peaxi162Scf00041g00432, Peaxi162Scf00041g01317, Peaxi162Scf00041g01422, Peaxi162Scf00041g01735, Peaxi162Scf00041g02617, Peaxi162Scf00042g00059, Peaxi162Scf00042g00083, Peaxi162Scf00042g00119, Peaxi162Scf00042g00162, Peaxi162Scf00042g00204, Peaxi162Scf00042g00274, Peaxi162Scf00042g01214,
Peaxi162Scf00042g02210, Peaxi162Scf00042g02411, Peaxi162Scf00042g02513, Peaxi162Scf00042g02521, Peaxi162Scf00042g02522, Peaxi162Scf00042g02616, Peaxi162Scf00042g02729, Peaxi162Scf00043g00032, Peaxi162Scf00043g00042, Peaxi162Scf00043g00113, Peaxi162Scf00043g00141, Peaxi162Scf00043g00185, Peaxi162Scf00043g00251, Peaxi162Scf00043g00284, Peaxi162Scf00043t00051, Peaxi162Scf00044g00125, Peaxi162Scf00044g00207, Peaxi162Scf00044g01721, Peaxi162Scf00044t00232, Peaxi162Scf00045g00024, Peaxi162Scf00045g00052, Peaxi162Scf00045g00071, Peaxi162Scf00045g00083, Peaxi162Scf00045g00087, Peaxi162Scf00045g00132,
Peaxi162Scf00045g00138, Peaxi162Scf00045g00144, Peaxi162Scf00045g00165, Peaxi162Scf00045g00173, Peaxi162Scf00045g00221, Peaxi162Scf00045g00226, Peaxi162Scf00045g00242, Peaxi162Scf00045g00413, Peaxi162Scf00045g00422, Peaxi162Scf00045g00629, Peaxi162Scf00045g00631, Peaxi162Scf00045g00634, Peaxi162Scf00045g00636, Peaxi162Scf00045g00729, Peaxi162Scf00045g00821, Peaxi162Scf00045g01120, Peaxi162Scf00045g01334, Peaxi162Scf00045g01340, Peaxi162Scf00045g01440, Peaxi162Scf00045g01535, Peaxi162Scf00045g01537, Peaxi162Scf00045g01628, Peaxi162Scf00045g01638, Peaxi162Scf00045g01736, Peaxi162Scf00045g01739,
Peaxi162Scf00045g01824, Peaxi162Scf00045g01826, Peaxi162Scf00045g01830, Peaxi162Scf00045g01837, Peaxi162Scf00045g01937, Peaxi162Scf00045g01941, Peaxi162Scf00045g01947, Peaxi162Scf00045g02010, Peaxi162Scf00045g02025, Peaxi162Scf00045g02036, Peaxi162Scf00045g02038, Peaxi162Scf00045g02039, Peaxi162Scf00045g02127, Peaxi162Scf00045g02239, Peaxi162Scf00045g02241, Peaxi162Scf00045g02259, Peaxi162Scf00045g02427, Peaxi162Scf00045g02428, Peaxi162Scf00045g02523, Peaxi162Scf00045g02525, Peaxi162Scf00046g00121, Peaxi162Scf00046g00161, Peaxi162Scf00046g00168, Peaxi162Scf00046g00227, Peaxi162Scf00046g00230,
Peaxi162Scf00046g00238, Peaxi162Scf00046g00417, Peaxi162Scf00046g00524, Peaxi162Scf00046g00719, Peaxi162Scf00046g00819, Peaxi162Scf00046g00823, Peaxi162Scf00046g02622, Peaxi162Scf00047g00005, Peaxi162Scf00047g00130, Peaxi162Scf00047g00141, Peaxi162Scf00047g00228, Peaxi162Scf00047g00229, Peaxi162Scf00047g00336, Peaxi162Scf00047g00338, Peaxi162Scf00047g00422, Peaxi162Scf00047g00429, Peaxi162Scf00047g00631, Peaxi162Scf00047g00633, Peaxi162Scf00047g00710, Peaxi162Scf00047g00732, Peaxi162Scf00047g00852, Peaxi162Scf00047g01029, Peaxi162Scf00047g01031, Peaxi162Scf00047g01229, Peaxi162Scf00047g01312,
Peaxi162Scf00047g01526, Peaxi162Scf00047g01540, Peaxi162Scf00047g01611, Peaxi162Scf00047g01920, Peaxi162Scf00047g01925, Peaxi162Scf00047g02011, Peaxi162Scf00047g02039, Peaxi162Scf00047g02135, Peaxi162Scf00047g02226, Peaxi162Scf00047g02233, Peaxi162Scf00047g02238, Peaxi162Scf00047g02333, Peaxi162Scf00047g02337, Peaxi162Scf00047g02422, Peaxi162Scf00047g02430, Peaxi162Scf00047g02451, Peaxi162Scf00047g02452, Peaxi162Scf00047g10224, Peaxi162Scf00048g00136, Peaxi162Scf00048g00311, Peaxi162Scf00049g00085, Peaxi162Scf00049g00149, Peaxi162Scf00049g00209, Peaxi162Scf00049g01714, Peaxi162Scf00049g02614,
Peaxi162Scf00050g00141, Peaxi162Scf00050g00169, Peaxi162Scf00050g00215, Peaxi162Scf00050g00423, Peaxi162Scf00050g00819, Peaxi162Scf00050g01612, Peaxi162Scf00050g02022, Peaxi162Scf00050g02023, Peaxi162Scf00050g02112, Peaxi162Scf00050g02418, Peaxi162Scf00051g00143, Peaxi162Scf00051g00625, Peaxi162Scf00051g00732, Peaxi162Scf00051g00911, Peaxi162Scf00051g01111, Peaxi162Scf00051g01416, Peaxi162Scf00051g02115, Peaxi162Scf00052g00014, Peaxi162Scf00052g00098, Peaxi162Scf00052g00119, Peaxi162Scf00052g00333, Peaxi162Scf00052g00714, Peaxi162Scf00052g00715, Peaxi162Scf00052g00819, Peaxi162Scf00052g01813,
Peaxi162Scf00052g01817, Peaxi162Scf00052g02118, Peaxi162Scf00053g00062, Peaxi162Scf00053g00197, Peaxi162Scf00053g00315, Peaxi162Scf00053g00528, Peaxi162Scf00053g00812, Peaxi162Scf00053g02113, Peaxi162Scf00054g00047, Peaxi162Scf00054g00098, Peaxi162Scf00054g00217, Peaxi162Scf00054g01110, Peaxi162Scf00055g00057, Peaxi162Scf00055g00058, Peaxi162Scf00055g00107, Peaxi162Scf00055g01910, Peaxi162Scf00055g02415, Peaxi162Scf00056g00021, Peaxi162Scf00056g00025, Peaxi162Scf00056g00316, Peaxi162Scf00057g00020, Peaxi162Scf00057g00074, Peaxi162Scf00057g00183, Peaxi162Scf00057g00209, Peaxi162Scf00057g00427,
Peaxi162Scf00057g00525, Peaxi162Scf00057g00719, Peaxi162Scf00057g02121, Peaxi162Scf00057g02318, Peaxi162Scf00058g00031, Peaxi162Scf00058g00175, Peaxi162Scf00058g00206, Peaxi162Scf00058g00268, Peaxi162Scf00058g00317, Peaxi162Scf00058g00512, Peaxi162Scf00058g01216, Peaxi162Scf00058g01219, Peaxi162Scf00058g02111, Peaxi162Scf00058g02613, Peaxi162Scf00058g02629, Peaxi162Scf00058g02630, Peaxi162Scf00058g02711, Peaxi162Scf00059g00069, Peaxi162Scf00059g00129, Peaxi162Scf00059g00169, Peaxi162Scf00059g00212, Peaxi162Scf00059t00191, Peaxi162Scf00060g00020, Peaxi162Scf00060g00026, Peaxi162Scf00060g00123,
Peaxi162Scf00060g00127, Peaxi162Scf00060g00434, Peaxi162Scf00060g01112, Peaxi162Scf00060g02117, Peaxi162Scf00060g02217, Peaxi162Scf00060g02815, Peaxi162Scf00061g00111, Peaxi162Scf00062g00074, Peaxi162Scf00062g00107, Peaxi162Scf00062g00112, Peaxi162Scf00062g00131, Peaxi162Scf00062g00142, Peaxi162Scf00062g00208, Peaxi162Scf00062g00418, Peaxi162Scf00062g00710, Peaxi162Scf00062g00919, Peaxi162Scf00062g00921, Peaxi162Scf00062g01021, Peaxi162Scf00062g01025, Peaxi162Scf00062g01417, Peaxi162Scf00062g01920, Peaxi162Scf00063g00115, Peaxi162Scf00063g00612, Peaxi162Scf00064g00062, Peaxi162Scf00064g00126,
Peaxi162Scf00064g00130, Peaxi162Scf00064g00132, Peaxi162Scf00064g00135, Peaxi162Scf00064g00141, Peaxi162Scf00064g00223, Peaxi162Scf00064g00324, Peaxi162Scf00064g00423, Peaxi162Scf00064g00434, Peaxi162Scf00064g00526, Peaxi162Scf00064g00626, Peaxi162Scf00064g00722, Peaxi162Scf00064g00736, Peaxi162Scf00064g00737, Peaxi162Scf00064g00822, Peaxi162Scf00064g00826, Peaxi162Scf00064g00828, Peaxi162Scf00064g00910, Peaxi162Scf00064g01016, Peaxi162Scf00064g01121, Peaxi162Scf00064g01128, Peaxi162Scf00064g01212, Peaxi162Scf00064g01422, Peaxi162Scf00064g01427, Peaxi162Scf00064g01525, Peaxi162Scf00064g01526,
Peaxi162Scf00064g01532, Peaxi162Scf00064g01636, Peaxi162Scf00064t00041, Peaxi162Scf00064t00042, Peaxi162Scf00065g00015, Peaxi162Scf00065g00029, Peaxi162Scf00065g00041, Peaxi162Scf00065g00101, Peaxi162Scf00065g00111, Peaxi162Scf00065g00116, Peaxi162Scf00065g00118, Peaxi162Scf00065g00138, Peaxi162Scf00065g00324, Peaxi162Scf00065g00514, Peaxi162Scf00065g01019, Peaxi162Scf00065g01031, Peaxi162Scf00065g01120, Peaxi162Scf00065g01121, Peaxi162Scf00065g01213, Peaxi162Scf00065g01214, Peaxi162Scf00065g01429, Peaxi162Scf00065g10111, Peaxi162Scf00066g00069, Peaxi162Scf00066g00130, Peaxi162Scf00066g00134
